Fructose and mannose metabolism - Pseudoxanthomonas koreensis
KEGG pathway pkq00051
Organism: Pseudoxanthomonas koreensis (Prokaryotes > Bacteria > other Gammaproteobacteria > Pseudoxanthomonas)
Derived from the reference map by orthology, which does not show that the pathway is active here.
Only part of this genome's gene assignments is listed here.
Class: Metabolism > Carbohydrate metabolism

## GDP-Man biosynthesis, Fru-6P => GDP-Man (module M01000, complete in this genome)
1. D-Fructose 6-phosphate <=> D-Mannose 6-phosphate. D-Mannose 6-phosphate <=> D-Fructose 6-phosphate (R00772, EC 5.3.1.8). Catalysed by mannose-1-phosphate guanylyltransferase / mannose-6-phosphate isomerase: ACEJ41_04170.
2. D-Mannose 6-phosphate <=> D-Mannose 1-phosphate. Reaction R01818.
3. D-Mannose 1-phosphate => GDP-mannose. GTP + D-Mannose 1-phosphate <=> Diphosphate + GDP-mannose (R00885, EC 2.7.7.13). Catalysed by mannose-1-phosphate guanylyltransferase / mannose-6-phosphate isomerase: ACEJ41_04170.

## Further reactions
D-Fructose 6-phosphate => D-Fructose 1,6-bisphosphate. ATP + D-Fructose 6-phosphate <=> ADP + D-Fructose 1,6-bisphosphate (R00756, EC 2.7.1.11). Catalysed by ATP-dependent phosphofructokinase / diphosphate-dependent phosphofructokinase: ACEJ41_10840.
D-Fructose 6-phosphate <=> D-Fructose 1,6-bisphosphate. Diphosphate + D-Fructose 6-phosphate <=> Orthophosphate + D-Fructose 1,6-bisphosphate (R00764, EC 2.7.1.90). Catalysed by ATP-dependent phosphofructokinase / diphosphate-dependent phosphofructokinase: ACEJ41_10840.
D-Glyceraldehyde 3-phosphate <=> Glycerone phosphate (R01015, EC 5.3.1.1). Catalysed by triosephosphate isomerase (TIM): tpiA (ACEJ41_05485).
alpha-D-Glucose <=> D-Fructose (R00878, EC 5.3.1.5). Catalysed by xylose isomerase: xylA (ACEJ41_12520).

## Modules complete in this genome
GDP-Man biosynthesis, Fru-6P => GDP-Man (M01000)
